EMBL GEMs Nautilia profundicola AmH: Exchange and demand reactions
Organism: Nautilia profundicola AmH
97 reactions.

Boundary reactions, extracellular space, both ways: H2O; H+; 2-Phosphoglycolate; L-Leucine; 3-Methylbutanoic acid; L-alanine-D-glutamate-meso-2,6-diaminoheptanedioate; 4-Hydroxybenzaldehyde; 4-Hydroxy-benzyl alcohol; L-Alanine; Chloride; Acetaldehyde; Acetate; Phosphate; Adenosine; Ammonium; Adenine; D-Alanyl-D-alanine; L-Glutamine; L-Threonine; L-Arginine; Cys-Gly; N-Acetyl-D-glucosamine(anhydrous)N-Acetylmuramic acid; Fe3+; L-Lysine; Ornithine; L-Phenylalanine; Potassium; L-Proline; Methanol; Butyrate (n-C4:0); Benzaldehyde; Benzoate; Calcium; Citrate; Magnesium; Mn2+; Co2+; Zinc; Succinate; Formate; Oxalate; CO2; Cu2+; O2; DTMP; Phosphoethanolamine KDO(2)-lipid (A); Hexadecanoate (n-C16:0); Octadecenoate (n-C18:1); Tetradecanoate (n-C14:0); Ethanolamine; Ethanol; H2; Fe2+; Enterochelin; Fe-enterobactin; Sn-Glycero-3-phosphoethanolamine; D-Glucuronate; Glycerol; 4-Amino-4-deoxy-L-arabinose modified core oligosaccharide lipid A (G. metallireducens, variant 1); Guanine; Hydrogen sulfide; Protoheme; 4-Hydroxyphenylacetate; Hypoxanthine; Isobutyrate; L-Isoleucine; KDO(2)-lipid IV(A); D-Mannose 1-phosphate; Molybdate; Undecaprenyl diphosphate; Nitrous oxide; Nitrogen; Nitrite; Nitrate; Phenylacetic acid; Propionate (n-C3:0); Phenylpropanoate; D-O-Phosphoserine; Putrescine; Pyruvate; Sulfate; L-Valine; Spermidine; Sulfite; Sulfur; Thymidine; Toluene; Thiosulfate; Tetradecenoate (n-C14:1); Undecaprenyl phosphate; Xanthine.
Boundary reactions, cytosol, leaves the system: 2-Octaprenyl-6-hydroxyphenol; P-Cresol; 5'-deoxyribose; Bis-molybdopterin guanine dinucleotide; Lipoate (protein bound); (2R,4S)-2-methyl-2,3,3,4-tetrahydroxytetrahydrofuran.